Nitrogen metabolism in Marinilabilia salmonicolor JCM 21150
Subsystem of EMBL GEMs Marinilabilia salmonicolor JCM 21150, a genome-scale metabolic model of Marinilabilia salmonicolor JCM 21150. It holds 5 reactions and 6 genes.
The model file names no subsystems; reactions are grouped by the subsystem or pathway that their identifiers have in BiGG, VMH, KEGG or MetaCyc, so a group may be only a fragment of its pathway.

reaction | equation | compartment | EC | gene rule | PMID
Agmatine deaminase | Agmatine + H2O → H+ + Ammonium + N-Carbamoylputrescine | cytosol | 3.5.3.12 | WP_025007310.1 | -
N-carbamoylputrescine amidohydrolase | 2 H+ + 2 H2O + N-Carbamoylputrescine → Bicarbonate + Ammonium + Putrescine | cytosol | - | WP_010663708.1 | -
Carbamate kinase | ATP + CO2 + Ammonium ⇌ ADP + Carbamoyl phosphate + 2 H+ | cytosol | 2.7.2.2 | WP_010662836.1 | -
GLYCL 2 | CO2 + 5,10-Methylenetetrahydrofolate + NADH + Ammonium → Glycine + NAD+ + 5,6,7,8-Tetrahydrofolate | cytosol | 2.1.2.10 | WP_010664126.1 | -
Nitric oxide reductase (rubredoxin) | 2 H+ + 2 Nitric oxide + 2 Rubredoxin reduced → H2O + Nitrous oxide + 2 Rubredoxin oxidized | cytosol | - | WP_010663800.1 and WP_010664044.1 | -

Genes: WP_025007310.1, WP_010662836.1, WP_010663708.1, WP_010664126.1, WP_010663800.1, WP_010664044.1